Malonyl-CoA biosynthesis in Sphingopyxis bauzanensis

Class: Lipid metabolism. Proteins placed by automatic annotation (unreviewed entries).

Sub-pathway: malonyl-CoA from acetyl-CoA
Step 1 of 1: biotin carboxylase (EC 6.3.4.14). Genes: accC (CDQ92_05385, A0A246K1Y0)
  N(6)-biotinyl-L-lysyl-[protein] + hydrogencarbonate + ATP = N(6)-carboxybiotinyl-L-lysyl-[protein] + ADP + phosphate + H(+) [RHEA:13501]
Step 1 of 1: acetyl-CoA carboxytransferase (EC 2.1.3.15). Genes: accA (CDQ92_20145, A0A246JIY2), accD (CDQ92_13660, A0A246JTF6)
  N(6)-carboxybiotinyl-L-lysyl-[protein] + acetyl-CoA = N(6)-biotinyl-L-lysyl-[protein] + malonyl-CoA [RHEA:54728]
